DNA replication in Sulfurimonas hongkongensis

Class: Genetic information processing. Proteins placed by automatic annotation (unreviewed entries).

Member: ribonucleoside-diphosphate reductase (EC 1.17.4.1). Genes: M947_02535 (T0JQ37), M947_02620 (T0L356)
  a 2'-deoxyribonucleoside 5'-diphosphate + [thioredoxin]-disulfide + H2O = a ribonucleoside 5'-diphosphate + [thioredoxin]-dithiol [RHEA:23252]
